MapMan bin: Solute transport > carrier-mediated transport > OPT family > iron chelator transporter (YSL)
Species: Fragaria vesca
Database: MapMan bin assignment (PLAZA 5.0)
Identifier: 24.2.10.1
Parent bin: Solute transport > carrier-mediated transport > OPT family

Genes assigned to this bin (6):
- FvH4_1g25380
- FvH4_4g36810
- FvH4_5g10970
- FvH4_5g18420
- FvH4_6g53820
- FvH4_7g32520
